Photosynthesis > photophosphorylation > cytochrome b6/f complex > assembly > CCB cytochrome b6 maturation system (system IV) > assembly factor (CCB1)
Digitaria exilis, MapMan bin assignment (PLAZA 5.0)

Identifier: 1.1.2.9.1.1
Parent bin: Photosynthesis > photophosphorylation > cytochrome b6/f complex > assembly > CCB cytochrome b6 maturation system (system IV)

Genes assigned to this bin (2):
- Dexi8B01G0010100
- Dexi8A01G0011170
